A KEGG organism pathway
Organism: Microbacterium oxydans (Prokaryotes > Bacteria > Actinomycetota > Microbacterium)
The steps and any description are KEGG's general ones. This genome's genes are matched to them by orthology.

[Reactions]
  L-Glutamate => L-Glutamyl 5-phosphate. ATP + L-Glutamate <=> ADP + L-Glutamyl 5-phosphate (R00239, EC 2.7.2.11). Catalysed by glutamate 5-kinase: proB (CVS54_01593).
  L-Glutamyl 5-phosphate => L-Glutamate 5-semialdehyde. L-Glutamate 5-semialdehyde + Orthophosphate + NADP+ <=> L-Glutamyl 5-phosphate + NADPH + H+ (R03313, EC 1.2.1.41). Catalysed by glutamate-5-semialdehyde dehydrogenase: proA (CVS54_01594).

This pathway is Carbapenem biosynthesis - Microbacterium oxydans.
KEGG pathway moy00332
Class: Metabolism > Biosynthesis of other secondary metabolites
